7-cyano-7-deazaguanine biosynthesis in Halomonas beimenensis

Class: Purine metabolism. Proteins placed by automatic annotation (unreviewed entries).

Member: 6-carboxytetrahydropterin synthase (EC 4.1.2.50). Genes: BEI_1995 (A0A291P7Z8)
  7,8-dihydroneopterin 3'-triphosphate + H2O = 6-carboxy-5,6,7,8-tetrahydropterin + triphosphate + acetaldehyde + 2 H(+) [RHEA:27966]
Member: 7-carboxy-7-deazaguanine synthase (EC 4.3.99.3). Genes: queE (BEI_1994, A0A291P801)
  6-carboxy-5,6,7,8-tetrahydropterin + H(+) = 7-carboxy-7-carbaguanine + NH4(+) [RHEA:27974]
Member: 7-cyano-7-deazaguanine synthase (EC 6.3.4.20). Genes: queC (BEI_1993, A0A291P7W0)
  7-carboxy-7-carbaguanine + NH4(+) + 2 ATP = 7-cyano-7-carbaguanine + 2 AMP + 2 diphosphate + 2 H(+) [RHEA:27982]
